L-alanine degradation via transaminase pathway in Certhia brachydactyla

Class: Amino-acid degradation. Proteins placed by automatic annotation (unreviewed entries).

Sub-pathway: pyruvate from L-alanine
Step 1 of 1: alanine transaminase (EC 2.6.1.2). Genes: Gpt2 (CERBRA_R00925, A0A7L1WQS7)
  L-alanine + 2-oxoglutarate = pyruvate + L-glutamate [RHEA:19453]
